1,6-anhydro-N-acetylmuramate degradation in Pseudomonas laurentiana

Class: Amino-sugar metabolism. Proteins placed by automatic annotation (unreviewed entries).

Member: anhydro-N-acetylmuramic acid kinase (EC 2.7.1.170). Genes: anmK (G3O07_16370, A0A6I5RUB7)
  1,6-anhydro-N-acetyl-beta-muramate + ATP + H2O = N-acetyl-D-muramate 6-phosphate + ADP + H(+) [RHEA:24952]
